One carbon pool by folate in unclassified Lachnoclostridium (metagenomic species pangenome msp_1183)
Subsystem of Gut microbiome atlas model msp_1183, a genome-scale metabolic model of unclassified Lachnoclostridium (metagenomic species pangenome msp_1183). It holds 15 reactions.
The model file names no subsystems; reactions are grouped by the subsystem or pathway that their identifiers have in BiGG, VMH, KEGG or MetaCyc, so a group may be only a fragment of its pathway.

1. 5,6,7,8-Tetrahydrofolate:NAD+ oxidoreductase (rxn00684), EC 1.5.1.3
   NADH + H+ + Dihydrofolate => NAD + Tetrahydrofolate  (cytosol)

2. Formate:tetrahydrofolate ligase (ADP-forming) (rxn00690), EC 3.5.4.9, 6.3.4.3
   ATP + Formate + Tetrahydrofolate => ADP + Phosphate + 10-Formyltetrahydrofolate  (cytosol)

3. 5,10-Methenyltetrahydrofolate 5-hydrolase(decyclizing) (rxn01211), EC 3.5.4.9, 6.3.4.3
   H2O + 5-10-Methenyltetrahydrofolate <=> H+ + 10-Formyltetrahydrofolate  (cytosol)

4. 10-Formyltetrahydrofolate:L-methionyl-tRNA N-formyltransferase (rxn06538), EC 2.1.2.9
   10-Formyltetrahydrofolate + L-Methionyl-tRNA => H+ + Tetrahydrofolate + N-Formylmethionyl-tRNA  (cytosol)

5. dihydrofolate reductase (rxn12649), EC 1.5.1.3
   2 NADP + Tetrahydrofolate => 2 NADPH + 2 H+ + Folate  (cytosol)

6. 5,6,7,8-Tetrahydrofolate:NAD+ oxidoreductase (rxn14120), EC 1.5.1.3
   2 NAD + Tetrahydrofolate <=> 2 NADH + 2 H+ + Folate  (cytosol)

7. 5,6,7,8-Tetrahydrofolate:NADP+ oxidoreductase (rxn00686), EC 1.5.1.3
   NADPH + H+ + Dihydrofolate => NADP + Tetrahydrofolate  (cytosol)

8. 5,10-methylenetetrahydrofolate:NADP+ oxidoreductase (rxn00907), EC 1.5.1.5
   NADP + 5-10-Methylenetetrahydrofolate <=> NADPH + 5-10-Methenyltetrahydrofolate  (cytosol)

9. rxn03005, EC 2.1.2.2
   H2O + 5-10-Methenyltetrahydrofolate + GAR => 2 H+ + Tetrahydrofolate + N-Formyl-GAR  (cytosol)

10. 5-methyltetrahydrofolate:NADP+ oxidoreductase (rxn00910), EC 1.5.1.20, 1.7.99.5
   NADPH + H+ + 5-10-Methylenetetrahydrofolate => NADP + 5-Methyltetrahydrofolate  (cytosol)

11. Dihydrofolate:NAD+ oxidoreductase (rxn01601), EC 1.5.1.3
   NAD + Dihydrofolate => NADH + H+ + Folate  (cytosol)

12. Dihydrofolate:NADP+ oxidoreductase (rxn01602), EC 1.5.1.3
   NADP + Dihydrofolate => NADPH + H+ + Folate  (cytosol)

13. 5-Formiminotetrahydrofolate ammonia-lyase (cyclizing) (rxn01654), EC 4.3.1.4
   2 H+ + 5-Formiminotetrahydrofolate => NH3 + 5-10-Methenyltetrahydrofolate  (cytosol)

14. 5-Formyltetrahydrofolate:L-glutamate N-formiminotransferase (rxn02283), EC 2.1.2.5
   L-Glutamate + 5-Formyltetrahydrofolate => H+ + Tetrahydrofolate + N-Formyl-L-glutamate  (cytosol)

15. 5-methyltetrahydrofolate:NAD+ oxidoreductase (rxn04954), EC 1.5.1.20
   NADH + H+ + 5-10-Methylenetetrahydrofolate => NAD + 5-Methyltetrahydrofolate  (cytosol)